Protein lipoylation via endogenous pathway in Burkholderia ambifaria AMMD

Class: Protein modification. Proteins placed by automatic annotation (unreviewed entries).

Sub-pathway: protein N(6)-(lipoyl)lysine from octanoyl-[acyl-carrier-protein]
Step 2 of 2: lipoyl synthase (EC 2.8.1.8). Genes: lipA (Bamb_2937, Q0BBI0), lipA (Bamb_1774, Q0BEU3)
  [[Fe-S] cluster scaffold protein carrying a second [4Fe-4S](2+) cluster] + N(6)-octanoyl-L-lysyl-[protein] + 2 oxidized [2Fe-2S]-[ferredoxin] + 2 S-adenosyl-L-methionine + 4 H(+) = [[Fe-S] cluster scaffold protein] + N(6)-[(R)-dihydrolipoyl]-L-lysyl-[protein] + 4 Fe(3+) + 2 hydrogen sulfide + 2 5'-deoxyadenosine + 2 L-methionine + 2 reduced [2Fe-2S]-[ferredoxin] [RHEA:16585]
